RNA biosynthesis > transcriptional regulation > Homeobox  transcription factor superfamily > transcription factor (HD-ZIP IV)
Chenopodium quinoa, MapMan bin assignment (MapMan store resource 546)

Identifier: 15.5.3.3
Parent bin: RNA biosynthesis > transcriptional regulation > Homeobox  transcription factor superfamily

Genes assigned to this bin (13):
- aur62004302-ra
- aur62007346-ra
- aur62008768-ra
- aur62011663-ra
- aur62012660-ra
- aur62016015-ra
- aur62016486-ra
- aur62018653-ra
- aur62021220-ra
- aur62021994-ra
- aur62022751-ra
- aur62025469-ra
- aur62041578-ra
